Amino acids and related molecules in Halomicronema hongdechloris C2206
Subsystem of EMBL GEMs Halomicronema hongdechloris C2206, a genome-scale metabolic model of Halomicronema hongdechloris C2206. It holds 4 reactions and 1 gene.
The model file names no subsystems; reactions are grouped by the subsystem or pathway that their identifiers have in BiGG, VMH, KEGG or MetaCyc, so a group may be only a fragment of its pathway.

- N2-Acetyl-L-ornithine + L-Glutamate <-> N-Acetyl-L-glutamate + L Ornithine in the cytosol. Ornithine transacetylase (EC 2.3.1.35), no gene assigned.
- Carbamoyl phosphate + L Ornithine <-> L-Citrulline + H+ + Phosphate in the cytosol. Ornithine carbamoyltransferase (EC 2.1.3.3), no gene assigned.
- H+ + H2O + 1-(5-Phosphoribosyl)-AMP -> 1-(5-Phosphoribosyl)-5-[(5-phosphoribosylamino)methylideneamino]imidazole-4-carboxamide in the cytosol. Phosphoribosyl AMP cyclohydrolase (EC 3.5.4.19), encoded by WP_080811932.1.
- O-Succinyl-L-homoserine + Methanethiol -> H+ + L-Methionine + Succinate in the cytosol. O succinylhomoserine lyase  methanethiol (EC 4.2.99.9), no gene assigned.